# One carbon pool by folate - Bacterium AB1
KEGG pathway baab00670
Organism: Bacterium AB1 (Prokaryotes > Bacteria > unclassified Bacteria)
Projected from a reference pathway through KEGG orthologs, so not all of it need apply to this organism.
Only part of this genome's gene assignments is listed here.
Class: Metabolism > Metabolism of cofactors and vitamins

Reactions
- Tetrahydrofolate <=> 5,10-Methylenetetrahydrofolate. 5,10-Methylenetetrahydrofolate + Glycine + H2O <=> Tetrahydrofolate + L-Serine (R00945, EC 2.1.2.1). Catalysed by glycine hydroxymethyltransferase: glyA (AB837_00229).
